EMBL GEMs Prosthecochloris aestuarii DSM 271: Histidine metabolism
Organism: Prosthecochloris aestuarii DSM 271
10 reactions and 10 genes.
The model file names no subsystems; reactions are grouped by the subsystem or pathway that their identifiers have in BiGG, VMH, KEGG or MetaCyc, so a group may be only a fragment of its pathway.

- ATP + Alpha-D-Ribose 5-phosphate ⇌ AMP + H+ + 5-Phospho-alpha-D-ribose 1-diphosphate in the cytosol. Phosphoribosylpyrophosphate synthetase (EC 2.7.6.1), encoded by WP_012506045.1.
- ATP + 5-Phospho-alpha-D-ribose 1-diphosphate → Diphosphate + 1-(5-Phosphoribosyl)-ATP in the cytosol. ATP phosphoribosyltransferase (EC 2.4.2.17), encoded by WP_012506540.1.
- H2O + 1-(5-Phosphoribosyl)-ATP → H+ + Diphosphate + 1-(5-Phosphoribosyl)-AMP in the cytosol. Phosphoribosyl-ATP pyrophosphatase (EC 3.6.1.31), no gene assigned.
- H2O + 1-(5-Phosphoribosyl)-AMP → 1-(5-Phosphoribosyl)-5-[(5-phosphoribosylamino)methylideneamino]imidazole-4-carboxamide in the cytosol. Phosphoribosyl-AMP cyclohydrolase (EC 3.5.4.19), encoded by WP_012505024.1.
- 1-(5-Phosphoribosyl)-5-[(5-phosphoribosylamino)methylideneamino]imidazole-4-carboxamide ⇌ 5-[(5-phospho-1-deoxyribulos-1-ylamino)methylideneamino]-1-(5-phosphoribosyl)imidazole-4-carboxamide in the cytosol. 1-(5-phosphoribosyl)-5-[(5-phosphoribosylamino)methylideneamino)imidazole-4-carboxamide isomerase (EC 5.3.1.16), encoded by WP_012505033.1.
- L-Glutamine + 5-[(5-phospho-1-deoxyribulos-1-ylamino)methylideneamino]-1-(5-phosphoribosyl)imidazole-4-carboxamide → 5-Amino-1-(5-Phospho-D-ribosyl)imidazole-4-carboxamide + D-erythro-1-(Imidazol-4-yl)glycerol 3-phosphate + L-Glutamate + H+ in the cytosol. Imidazole-glycerol-3-phosphate synthase (EC 4.1.3.-), encoded by WP_012505032.1 and WP_012506163.1.
- D-erythro-1-(Imidazol-4-yl)glycerol 3-phosphate → H2O + 3-(Imidazol-4-yl)-2-oxopropyl phosphate in the cytosol. Imidazoleglycerol-phosphate dehydratase (EC 4.2.1.19), encoded by WP_012505403.1.
- L-Glutamate + 3-(Imidazol-4-yl)-2-oxopropyl phosphate → 2-Oxoglutarate + L-Histidinol phosphate in the cytosol. Histidinol-phosphate transaminase (EC 2.6.1.9), encoded by WP_012505937.1.
- H2O + L-Histidinol phosphate → L-Histidinol + Phosphate in the cytosol. Histidinol-phosphatase (EC 3.1.3.15), encoded by WP_012505093.1 or WP_012505403.1.
- H2O + L-Histidinol + 2 Nicotinamide adenine dinucleotide → 3 H+ + L-Histidine + 2 Nicotinamide adenine dinucleotide - reduced in the cytosol. Histidinol dehydrogenase (EC 1.1.1.23), encoded by WP_012505277.1.

Genes: WP_012506540.1, WP_012505277.1, WP_012505093.1, WP_012505403.1, WP_012505937.1, WP_012505032.1, WP_012506163.1, WP_012505024.1, WP_012505033.1, WP_012506045.1